A KEGG organism pathway
Organism: Serratia surfactantfaciens (Prokaryotes > Bacteria > Enterobacteria > Serratia)
Derived from the reference map by orthology, which does not show that the pathway is active here.
Only part of this genome's gene assignments is listed here.

Reactions
* 5'-Methylthioadenosine => 5-Methylthio-D-ribose. 5'-Methylthioadenosine + H2O <=> Adenine + 5-Methylthio-D-ribose (R01401, EC 3.2.2.9). Catalysed by adenosylhomocysteine nucleosidase: ATE40_000495.
* 2,3-Diketo-5-methylthiopentyl-1-phosphate => 1,2-Dihydroxy-5-(methylthio)pent-1-en-3-one. 2,3-Diketo-5-methylthiopentyl-1-phosphate + H2O <=> 1,2-Dihydroxy-5-(methylthio)pent-1-en-3-one + Orthophosphate (R07395, EC 3.1.3.77). Catalysed by enolase-phosphatase E1: ATE40_001040.
* 4-Methylthio-2-oxobutanoic acid => L-Methionine. 4-Methylthio-2-oxobutanoic acid + L-Glutamate <=> L-Methionine + 2-Oxoglutarate (R07396, EC 2.6.1.57). Catalysed by aromatic-amino-acid transaminase: ATE40_012070, ATE40_018625.
* L-Aspartate => 4-Phospho-L-aspartate. ATP + L-Aspartate <=> ADP + 4-Phospho-L-aspartate (R00480, EC 2.7.2.4). Catalysed by aspartate kinase: ATE40_018790.
* O-Succinyl-L-homoserine => L-Cystathionine. O-Succinyl-L-homoserine + L-Cysteine <=> L-Cystathionine + Succinate (R03260, EC 2.5.1.48). Catalysed by cystathionine gamma-synthase: ATE40_020185.
* L-Cystathionine => L-Homocysteine. L-Cystathionine + H2O <=> L-Homocysteine + Ammonia + Pyruvate (R01286, EC 4.4.1.13). Catalysed by cysteine-S-conjugate beta-lyase: ATE40_017595; cysteine-S-conjugate beta-lyase: ATE40_010645.
* S-Adenosyl-L-homocysteine => S-Ribosyl-L-homocysteine. S-Adenosyl-L-homocysteine + H2O <=> S-Ribosyl-L-homocysteine + Adenine (R00194, EC 3.2.2.9). Catalysed by adenosylhomocysteine nucleosidase: ATE40_000495.
* S-Ribosyl-L-homocysteine => L-Homocysteine. S-Ribosyl-L-homocysteine <=> (S)-4,5-Dihydroxypentane-2,3-dione + L-Homocysteine (R01291, EC 4.4.1.21). Catalysed by S-ribosylhomocysteine lyase: ATE40_000825.
* L-Serine + L-Homocysteine => L-Cystathionine. L-Serine + L-Homocysteine <=> L-Cystathionine + H2O (R01290, EC 4.2.1.22). Catalysed by cystathionine beta-synthase: ATE40_004840.
* O-Acetyl-L-serine + Hydrogen sulfide => L-Cysteine. O-Acetyl-L-serine + Hydrogen sulfide <=> L-Cysteine + Acetate (R00897, EC 2.5.1.47). Catalysed by cysteine synthase: ATE40_001940, ATE40_014440.
* O-Acetyl-L-homoserine => L-Homocysteine. O-Acetyl-L-homoserine + Thiosulfate + Thioredoxin + H+ <=> L-Homocysteine + Sulfite + Thioredoxin disulfide + Acetate (R02026). Catalysed by cystathionine gamma-synthase: ATE40_020185.
* O-Acetyl-L-homoserine => L-Cystathionine. O-Acetyl-L-homoserine + L-Cysteine <=> L-Cystathionine + Acetate (R03217, EC 2.5.1.48). Catalysed by cystathionine gamma-synthase: ATE40_020185.
* O-Succinyl-L-homoserine => 2-Oxobutanoate. O-Succinyl-L-homoserine + H2O <=> 2-Oxobutanoate + Succinate + Ammonia (R00999, EC 2.5.1.48). Catalysed by cystathionine gamma-synthase: ATE40_020185.
* 2-Oxobutanoate <=> (S)-2-Aminobutanoate. (S)-2-Aminobutanoate + 2-Oxoglutarate <=> 2-Oxobutanoate + L-Glutamate (R10991, EC 2.6.1.42). Catalysed by branched-chain amino acid aminotransferase: ATE40_020050.
* O-Succinyl-L-homoserine => L-Homocysteine. O-Succinyl-L-homoserine + Hydrogen sulfide <=> L-Homocysteine + Succinate (R01288, EC 2.5.1.48). Catalysed by cystathionine gamma-synthase: ATE40_020185.
* L-Cysteine <=> Pyruvate. L-Cysteine + H2O <=> Hydrogen sulfide + Pyruvate + Ammonia (R00782, EC 4.4.1.13). Catalysed by cysteine-S-conjugate beta-lyase: ATE40_017595; cysteine-S-conjugate beta-lyase: ATE40_010645.
* 3-Sulfino-L-alanine => 3-Sulfinylpyruvate. 3-Sulfino-L-alanine + 2-Oxoglutarate <=> 3-Sulfinylpyruvate + L-Glutamate (R02619, EC 2.6.1.1). Catalysed by aspartate aminotransferase: ATE40_005350.
* Mercaptopyruvate => Pyruvate. Mercaptopyruvate + Thioredoxin <=> Hydrogen sulfide + Pyruvate + Thioredoxin disulfide (R03105, EC 2.8.1.2). Catalysed by thiosulfate/3-mercaptopyruvate sulfurtransferase: sseA (ATE40_003840).
* L-Cysteine <=> Mercaptopyruvate. L-Cysteine + 2-Oxoglutarate <=> Mercaptopyruvate + Glutamate (R00896, EC 2.6.1.1). Catalysed by aspartate aminotransferase: ATE40_005350.
* L-Cysteate <=> 3-Sulfopyruvate. L-Cysteate + 2-Oxoglutarate <=> 3-Sulfopyruvate + L-Glutamate (R02433, EC 2.6.1.1). Catalysed by aspartate aminotransferase: ATE40_005350.
* L-Cysteine <=> D-Cysteine (R00903, EC 5.1.1.10). Catalysed by amino-acid racemase: ATE40_014270.
* D-Cysteine => Pyruvate. D-Cysteine + H2O <=> Hydrogen sulfide + Ammonia + Pyruvate (R01874, EC 4.4.1.15). Catalysed by D-cysteine desulfhydrase: ATE40_011250.
* L-Cystine => Thiocysteine. L-Cystine + H2O <=> Pyruvate + Ammonia + Thiocysteine (R02408, EC 4.4.1.13). Catalysed by cysteine-S-conjugate beta-lyase: ATE40_017595; cysteine-S-conjugate beta-lyase: ATE40_010645.
* O-Phospho-L-serine => L-Cysteine. O-Phospho-L-serine + Hydrogen sulfide <=> L-Cysteine + Orthophosphate (R07274, EC 2.5.1.47). Catalysed by cysteine synthase: ATE40_001940, ATE40_014440.
* (2R)-3-Sulfolactate <=> 3-Sulfopyruvate. (2R)-3-Sulfolactate + NAD+ <=> 3-Sulfopyruvate + NADH + H+ (R07136, EC 1.1.1.37). Catalysed by malate dehydrogenase: ATE40_022745.

The pathway described above: Cysteine and methionine metabolism - Serratia surfactantfaciens
KEGG pathway ssur00270
Class: Metabolism > Amino acid metabolism

Modules complete in this genome
* Cysteine biosynthesis, serine => cysteine (M00021)
* Methionine salvage pathway (M00034)
